Organism: Arenimonas donghaensis DSM 18148 = HO3-R19. Proteins placed by automatic annotation (unreviewed entries).

Sub-pathway: L-homocysteine from S-adenosyl-L-homocysteine
Step 1 of 1: adenosylhomocysteinase (EC 3.13.2.1). Genes: ahcY (N788_06915, A0A087MFW7)
  S-adenosyl-L-homocysteine + H2O = L-homocysteine + adenosine [RHEA:21708]

Pathway: L-homocysteine biosynthesis (amino-acid biosynthesis) in Arenimonas donghaensis DSM 18148 = HO3-R19.
